pinocembrin C-glucosylation

Organism: Kalanchoe laxiflora
Source: KlaxifloraCyc enzyme list, placed on PMN pathways by enzyme name (computationally predicted pathway/genome database)

Steps:
1. (2S)-pinocembrin + a reduced [NADPH-hemoprotein reductase] + dioxygen => 2,5,7-trihydroxyflavanone + an oxidized [NADPH-hemoprotein reductase] + H2O (EC 1.14.14.162; RXN-14083)
   no enzyme is linked to this step in the database
2. 2,5,7-trihydroxyflavanone + H+ <=> 1-phenyl-3-(2,4,6-trihydroxyphenyl)propane-1,3-dione (RXN-14084; spontaneous)
3. UDP-α-D-glucose + 1-phenyl-3-(2,4,6-trihydroxyphenyl)propane-1,3-dione => 1-phenyl-3-(3-C-glucosyl-2,4,6-trihydroxyphenyl)propane-1,3-dione + UDP + H+ (EC 2.4.1.360; RXN-14085)
   enzyme: 1-phenyl-3-(2,4,6-trihydroxyphenyl)propane-1,3-dione 3-C-glucosyltransferase, encoded by Kalax.0001s0039, Kalax.0001s0038, Kalax.0733s0019, Kalax.0733s0020
4. 1-phenyl-3-(3-C-glucosyl-2,4,6-trihydroxyphenyl)propane-1,3-dione => 8-C-glucosyl chrysin + H2O (EC 4.2.1.M14; RXN-14087)
   no enzyme is linked to this step in the database
5. 1-phenyl-3-(3-C-glucosyl-2,4,6-trihydroxyphenyl)propane-1,3-dione => H+ + 6-C-glucosyl chrysin + H2O (EC 4.2.1.M14; RXN-14088)
   no enzyme is linked to this step in the database
   follows step 3

Genes (4): Kalax.0001s0039, Kalax.0001s0038, Kalax.0733s0019, Kalax.0733s0020

Identifier: PWY-7189
Synonyms: C-glucosylchrysin biosynthesis
Pathway class: Flavone Biosynthesis
Linked pathways: (2S)-pinocembrin -> pinobanksin biosynthesis
Expected taxonomic range: Viridiplantae
Expected taxonomic range: Viridiplantae
References: PMID 17404902, 1824129, 16651765, 12026171, 11172671, 20647377, 19411659, 16494903

Summary (from the reference record of this pathway):
C-glycosides are widespread in the plant kingdom and have been shown to occur in at least 20 families of angiosperms. Moreover, they have also been found in insects and microbes [PMID 17404902] and are attributed to a broad range of biological activities. They act as antioxidants [PMID 1824129], show antimicrobial activity [PMID 16651765], facilitate mycorrhizal symbioses [PMID 12026171], screen and protect from UV and are valuable agents in preventing lipoprotein oxidation and cancer development [PMID 11172671] in humans. C-glycosideflavonoids represent the largest group of C-glycosides in plants and are especially dominant in cereals such as maize, wheat and rice [PMID 17404902]. The special attachment of the aglycone directly to the C1 of the pyranose ring of a sugar confers high structural stability to the C-glycosides which even withstand acidic treatment. The pathway has been shown to proceed via 2-hydroxyflavanone precursors. This first committed reaction of the pathway is catalyzed by a flavanone 2-hydroxylase which hydoxylates the corresponding flavanones [PMID 20647377]. The C-glycosyltransferase only acts on the open form of the 2-hydroxyflavanones, i.e. dibenzoylmethane tautomers which are subsequently glycosylated in either the 6C or 8C position of the A ring [PMID 19411659]. In vitro experiments showed that upon acidic treatment the 2-hydroxyflavanone glucosides were dehydrated to the corresponding flavones forming a mixture of 6C and 8C-glycosylflavones. However, in planta experiments demonstrated the existence of a C-glycosylflavanone dehydratase which preferentially catalyzed the formation of 6C-glycosylflavones [PMID 19411659]. C-glycosylflavones extracted from rice revealed a pattern of β-D-glucose attached to 6C and β-D-arabinopyranose attached to 8C of the A-ring whereas in wheat the pattern was β-D-glucose in 6C and β-D-xylopyranose in the 8C position [PMID 16494903]. To date the characterized C-glycosyltransferases only act on UDP-α-D-glucose in vitro [PMID 19411659] and the question whether or not one or more C-glycosyltransferases are involved in the pathway remains to be shown. Besides 8C-hexosyl chrysin and 6C-hexosyl chrysin various other C-glycosylflavones in cereals are produced from either (2S)-naringenin (see C-glycosylflavone biosynthesis I) or eriodictyol (see C-glycosylflavone biosynthesis II).
